# Aminoacyl-tRNA biosynthesis - Pseudogulbenkiania sp. NH8B
KEGG pathway pse00970
Organism: Pseudogulbenkiania sp. NH8B (Prokaryotes > Bacteria > Betaproteobacteria > Pseudogulbenkiania)
Genes are placed on KEGG's reference pathway by orthology. The organism may not use every step.
Class: Genetic Information Processing > Translation

Reactions:
  L-Tyrosine => L-Tyrosyl-tRNA(Tyr). ATP + L-Tyrosine + tRNA(Tyr) <=> AMP + Diphosphate + L-Tyrosyl-tRNA(Tyr) (R02918, EC 6.1.1.1). Catalysed by tyrosyl-tRNA synthetase: NH8B_2250.
  L-Alanine => L-Alanyl-tRNA. ATP + L-Alanine + tRNA(Ala) <=> AMP + Diphosphate + L-Alanyl-tRNA (R03038, EC 6.1.1.7). Catalysed by alanyl-tRNA synthetase: NH8B_2868.
  L-Arginine => L-Arginyl-tRNA(Arg). ATP + L-Arginine + tRNA(Arg) <=> AMP + Diphosphate + L-Arginyl-tRNA(Arg) (R03646, EC 6.1.1.19). Catalysed by arginyl-tRNA synthetase: NH8B_1483.
  L-Asparaginyl-tRNA(Asn) => L-Aspartyl-tRNA(Asn). L-Asparaginyl-tRNA(Asn) + L-Glutamate + Orthophosphate + ADP <=> L-Aspartyl-tRNA(Asn) + L-Glutamine + ATP + H2O (R04212, EC 6.3.5.6). Catalysed by aspartyl-tRNA(Asn)/glutamyl-tRNA(Gln) amidotransferase subunit A: NH8B_0161; aspartyl-tRNA(Asn)/glutamyl-tRNA(Gln) amidotransferase subunit B: NH8B_0162; aspartyl-tRNA(Asn)/glutamyl-tRNA(Gln) amidotransferase subunit C: NH8B_0160.
  L-Cysteine => L-Cysteinyl-tRNA(Cys). ATP + L-Cysteine + tRNA(Cys) <=> AMP + Diphosphate + L-Cysteinyl-tRNA(Cys) (R03650, EC 6.1.1.16). Catalysed by cysteinyl-tRNA synthetase: cysS (NH8B_2949).
  L-Glutamine => Glutaminyl-tRNA. ATP + L-Glutamine + tRNA(Gln) <=> AMP + Diphosphate + Glutaminyl-tRNA (R03652, EC 6.1.1.18). Catalysed by glutaminyl-tRNA synthetase: NH8B_2953.
  Glutaminyl-tRNA => L-Glutamyl-tRNA(Gln). Glutaminyl-tRNA + L-Glutamate + Orthophosphate + ADP <=> L-Glutamyl-tRNA(Gln) + L-Glutamine + ATP + H2O (R03905, EC 6.3.5.7). Catalysed by aspartyl-tRNA(Asn)/glutamyl-tRNA(Gln) amidotransferase subunit A: NH8B_0161; aspartyl-tRNA(Asn)/glutamyl-tRNA(Gln) amidotransferase subunit B: NH8B_0162; aspartyl-tRNA(Asn)/glutamyl-tRNA(Gln) amidotransferase subunit C: NH8B_0160.
  Glycine => Glycyl-tRNA(Gly). ATP + Glycine + tRNA(Gly) <=> AMP + Diphosphate + Glycyl-tRNA(Gly) (R03654, EC 6.1.1.14). Catalysed by glycyl-tRNA synthetase alpha chain: NH8B_0847; glycyl-tRNA synthetase beta chain: NH8B_0849.
  L-Histidine => L-Histidyl-tRNA(His). ATP + L-Histidine + tRNA(His) <=> AMP + Diphosphate + L-Histidyl-tRNA(His) (R03655, EC 6.1.1.21). Catalysed by histidyl-tRNA synthetase: NH8B_3156.
  L-Isoleucine => L-Isoleucyl-tRNA(Ile). ATP + L-Isoleucine + tRNA(Ile) <=> AMP + Diphosphate + L-Isoleucyl-tRNA(Ile) (R03656, EC 6.1.1.5). Catalysed by isoleucyl-tRNA synthetase: NH8B_0821.
  L-Leucine => L-Leucyl-tRNA. ATP + L-Leucine + tRNA(Leu) <=> AMP + Diphosphate + L-Leucyl-tRNA (R03657, EC 6.1.1.4). Catalysed by leucyl-tRNA synthetase: NH8B_3906.
  L-Lysine => L-Lysyl-tRNA. ATP + L-Lysine + tRNA(Lys) <=> AMP + Diphosphate + L-Lysyl-tRNA (R03658, EC 6.1.1.6). Catalysed by lysyl-tRNA synthetase, class II: lysS (NH8B_1002).
  L-Methionine => L-Methionyl-tRNA. ATP + L-Methionine + tRNA(Met) <=> AMP + Diphosphate + L-Methionyl-tRNA (R03659, EC 6.1.1.10). Catalysed by methionyl-tRNA synthetase: NH8B_1069.
  L-Methionyl-tRNA + 10-Formyltetrahydrofolate <=> Tetrahydrofolate + N-Formylmethionyl-tRNA (R03940, EC 2.1.2.9). Catalysed by methionyl-tRNA formyltransferase: NH8B_0285.
  L-Phenylalanine => L-Phenylalanyl-tRNA(Phe). ATP + L-Phenylalanine + tRNA(Phe) <=> AMP + Diphosphate + L-Phenylalanyl-tRNA(Phe) (R03660, EC 6.1.1.20). Catalysed by phenylalanyl-tRNA synthetase alpha chain: NH8B_1303; phenylalanyl-tRNA synthetase beta chain: NH8B_1304.
  L-Proline => L-Prolyl-tRNA(Pro). ATP + L-Proline + tRNA(Pro) <=> AMP + Diphosphate + L-Prolyl-tRNA(Pro) (R03661, EC 6.1.1.15). Catalysed by prolyl-tRNA synthetase: NH8B_3857.
  L-Serine => L-Seryl-tRNA(Ser). ATP + L-Serine + tRNA(Ser) <=> AMP + Diphosphate + L-Seryl-tRNA(Ser) (R03662, EC 6.1.1.11). Catalysed by seryl-tRNA synthetase: NH8B_1325.
  L-Threonine => L-Threonyl-tRNA(Thr). ATP + L-Threonine + tRNA(Thr) <=> AMP + Diphosphate + L-Threonyl-tRNA(Thr) (R03663, EC 6.1.1.3). Catalysed by threonyl-tRNA synthetase: NH8B_1299.
  L-Tryptophan => L-Tryptophanyl-tRNA(Trp). ATP + L-Tryptophan + tRNA(Trp) <=> AMP + Diphosphate + L-Tryptophanyl-tRNA(Trp) (R03664, EC 6.1.1.2). Catalysed by tryptophanyl-tRNA synthetase: NH8B_0748, NH8B_3303.
  L-Valine => L-Valyl-tRNA(Val). ATP + L-Valine + tRNA(Val) <=> AMP + Diphosphate + L-Valyl-tRNA(Val) (R03665, EC 6.1.1.9). Catalysed by valyl-tRNA synthetase: NH8B_2682.
  L-Aspartate => L-Aspartyl-tRNA(Asp). tRNA(Asp) + L-Aspartate + ATP <=> L-Aspartyl-tRNA(Asp) + Diphosphate + AMP (R05577, EC 6.1.1.12). Catalysed by aspartyl-tRNA synthetase: NH8B_0726.
  L-Glutamate => L-Glutamyl-tRNA(Glu). tRNA(Glu) + L-Glutamate + ATP <=> L-Glutamyl-tRNA(Glu) + Diphosphate + AMP (R05578, EC 6.1.1.17). Catalysed by glutamyl-tRNA synthetase: NH8B_1161.
  L-Serine => L-Seryl-tRNA(Sec). ATP + L-Serine + tRNA(Sec) <=> AMP + Diphosphate + L-Seryl-tRNA(Sec) (R08218, EC 6.1.1.11). Catalysed by seryl-tRNA synthetase: NH8B_1325.
  L-Seryl-tRNA(Sec) => L-Selenocysteinyl-tRNA(Sec). L-Seryl-tRNA(Sec) + Selenophosphoric acid <=> L-Selenocysteinyl-tRNA(Sec) + Orthophosphate (R08219, EC 2.9.1.1). Catalysed by L-seryl-tRNA(Ser) seleniumtransferase: NH8B_2206.

Other genes on the map:
  NH8B_3080: tRNA-Ala [K14218]
  NH8B_3083: tRNA-Ala [K14218]
  NH8B_3085: tRNA-Ala [K14218]
  NH8B_0441: tRNA-Ala [K14218]
  NH8B_3041: tRNA-Ala [K14218]
  NH8B_3411: tRNA-Ala [K14218]
  NH8B_2737: tRNA-Ala [K14218]
  NH8B_3929: tRNA-Ala [K14218]
  NH8B_1607: tRNA-Ala [K14218]
  NH8B_3961: tRNA-Ala [K14218]
  NH8B_3120: tRNA-Ala [K14218]
  NH8B_2701: tRNA-Ala [K14218]
  NH8B_1149: tRNA-Arg [K14219]
  NH8B_3280: tRNA-Arg [K14219]
  NH8B_3282: tRNA-Arg [K14219]
  NH8B_3367: tRNA-Arg [K14219]
  NH8B_3588: tRNA-Arg [K14219]
  NH8B_3681: tRNA-Arg [K14219]
  NH8B_1313: tRNA-Asn [K14220]
  NH8B_2873: tRNA-Asn [K14220]
  NH8B_2914: tRNA-Asn [K14220]
  NH8B_2598: tRNA-Asp [K14221]
  NH8B_2612: tRNA-Asp [K14221]
  NH8B_2620: tRNA-Asp [K14221]
  NH8B_2616: tRNA-Asp [K14221]
  NH8B_2610: tRNA-Asp [K14221]
  NH8B_2618: tRNA-Asp [K14221]
  NH8B_2614: tRNA-Asp [K14221]
  NH8B_3181: tRNA-Cys [K14222]
  NH8B_3577: tRNA-Gln [K14223]
  NH8B_3281: tRNA-Glu [K14224]
  NH8B_3283: tRNA-Glu [K14224]
  NH8B_3081: tRNA-Glu [K14224]
  NH8B_3084: tRNA-Glu [K14224]
  NH8B_3366: tRNA-Glu [K14224]
  NH8B_3182: tRNA-Gly [K14225]
  NH8B_3183: tRNA-Gly [K14225]
  NH8B_0341: tRNA-Gly [K14225]
  NH8B_3321: tRNA-Gly [K14225]
  NH8B_1146: tRNA-His [K14226]
  NH8B_1147: tRNA-His [K14226]
  NH8B_0440: tRNA-Ile [K14227]
  NH8B_3962: tRNA-Ile [K14227]
  NH8B_3930: tRNA-Ile [K14227]
  NH8B_2738: tRNA-Ile [K14227]
  NH8B_1606: tRNA-Ile [K14227]
  NH8B_3412: tRNA-Ile [K14227]
  NH8B_3042: tRNA-Ile [K14227]
  NH8B_3121: tRNA-Ile [K14227]
  NH8B_0614: tRNA-Leu [K14228]
  NH8B_3124: tRNA-Leu [K14228]
  NH8B_3125: tRNA-Leu [K14228]
  NH8B_3126: tRNA-Leu [K14228]
  NH8B_3808: tRNA-Leu [K14228]
  NH8B_2605: tRNA-Leu [K14228]
  NH8B_3180: tRNA-Leu [K14228]
  NH8B_0300: tRNA-Lys [K14229]
  NH8B_0301: tRNA-Lys [K14229]
  NH8B_0302: tRNA-Lys [K14229]
  NH8B_1072: tRNA-Met [K14230]
  NH8B_3521: tRNA-Met [K14230]
  NH8B_0408: tRNA-Met [K14230]
  NH8B_3468: tRNA-Met [K14230]
  NH8B_0642: tRNA-Phe [K14231]
  NH8B_0643: tRNA-Phe [K14231]
  NH8B_1150: tRNA-Pro [K14232]
  NH8B_3164: tRNA-Pro [K14232]
  NH8B_3165: tRNA-Pro [K14232]
  NH8B_1307: tRNA-Pro [K14232]
  NH8B_1065: tRNA-Ser [K14233]
  NH8B_1331: tRNA-Ser [K14233]
  NH8B_1787: tRNA-Ser [K14233]
  NH8B_3368: tRNA-Ser [K14233]
  NH8B_0342: tRNA-Thr [K14234]
  NH8B_0349: tRNA-Thr [K14234]
  NH8B_3163: tRNA-Thr [K14234]
  NH8B_2224: tRNA-Thr [K14234]
  NH8B_0344: tRNA-Trp [K14235]
  NH8B_0340: tRNA-Tyr [K14236]
  NH8B_1869: tRNA-Tyr [K14236]
  NH8B_2599: tRNA-Val [K14237]
  NH8B_2613: tRNA-Val [K14237]
  NH8B_2609: tRNA-Val [K14237]
  NH8B_2619: tRNA-Val [K14237]
  NH8B_2615: tRNA-Val [K14237]
  NH8B_1298: tRNA-Val [K14237]
  NH8B_2611: tRNA-Val [K14237]
  NH8B_2617: tRNA-Val [K14237]
